Gluconeogenesis in Weizmannia acidilactici

Class: Carbohydrate biosynthesis. Proteins placed by automatic annotation (unreviewed entries).

Member: glucose-6-phosphate isomerase (EC 5.3.1.9). Genes: pgi (BpJC7_29430, A0A5J4JLX8)
  alpha-D-glucose 6-phosphate = beta-D-fructose 6-phosphate [RHEA:11816]
Member: triose-phosphate isomerase (EC 5.3.1.1). Genes: tpiA (BpJC7_10430, A0A5J4JGV7)
  D-glyceraldehyde 3-phosphate = dihydroxyacetone phosphate [RHEA:18585]
Member: phosphoenolpyruvate carboxykinase (ATP) (EC 4.1.1.49). Genes: pckA (BpJC7_06720, A0A5J4JDI8)
  oxaloacetate + ATP = phosphoenolpyruvate + ADP + CO2 [RHEA:18617]
Member: L-serine ammonia-lyase (EC 4.3.1.17). Genes: sdaAB (BpJC7_17070, A0A5J4JN37)
  L-serine = pyruvate + NH4(+) [RHEA:19169]
